One subsystem of Path2Models BMID000000141145, a genome-scale metabolic model of Tetrahymena thermophila (strain SB210): 23 reactions and 33 genes.
The model assigns no subsystems; reactions are grouped by the KEGG pathway of their KEGG reaction, so a group may be only a fragment of its pathway. Arrows are two-way because the pipeline did not curate directions.

reaction | equation | compartment | EC | gene rule | PMID
selenophosphate:O-phospho-L-seryl-tRNA(Sec) selenium transferase | selenophosphate + H2O + O-Phosphoseryl-tRNA(Sec) ⇌ 2 phosphate + L-selenocysteinyl-tRNA(Sec) | intracellular | 2.9.1.2 | TTHERM_00703650 | -
10-Formyltetrahydrofolate:L-methionyl-tRNA N-formyltransferase | (6S)-5,6,7,8-tetrahydrofolate + N-formylmethionyl-tRNA(fMet) ⇌ 10-formyltetrahydrofolate(2-) + Met-tRNA(Met) | intracellular | 2.1.2.9 | TTHERM_01035710 | -
L-Methionine:tRNAMet ligase (AMP-forming) | H(+) + diphosphate(3-) + AMP + Met-tRNA(Met) ⇌ ATP + L-methionine zwitterion + tRNA(Met) | intracellular | 6.1.1.10 | TTHERM_00691810 or TTHERM_01145010 | -
L-glutamate:tRNA(Glu) ligase (AMP-forming) | ATP + L-glutamate + tRNA(Glu) ⇌ diphosphate(3-) + AMP + L-glutamyl-tRNA(Glu) | intracellular | 6.1.1.17, 6.1.1.24 | TTHERM_00420680 or TTHERM_00471840 or TTHERM_00974260 | -
L-Isoleucine:tRNA(Ile) ligase (AMP-forming) | H(+) + diphosphate(3-) + AMP + L-isoleucyl-tRNA(Ile) ⇌ L-isoleucine zwitterion + ATP + tRNA(Ile) | intracellular | 6.1.1.5 | TTHERM_00492850 | -
L-Asparagine:tRNA(Asn) ligase (AMP-forming) | H(+) + diphosphate(3-) + AMP + Asn-tRNA(Asn) ⇌ L-asparagine zwitterion + ATP + tRNA(Asn) | intracellular | 6.1.1.22 | TTHERM_00691890 | -
L-Histidine:tRNA(His) ligase (AMP-forming) | H(+) + diphosphate(3-) + AMP + L-histidyl-tRNA(His) ⇌ L-histidine zwitterion + ATP + tRNA(His) | intracellular | 6.1.1.21 | TTHERM_00401980 or TTHERM_00721830 | -
L-Phenylalanine:tRNA(Ala) ligase (AMP-forming) | H(+) + diphosphate(3-) + AMP + L-phenylalanyl-tRNA(Phe) ⇌ ATP + tRNA(Phe) + L-phenylalanine | intracellular | 6.1.1.20 | TTHERM_00133690 or TTHERM_00218410 or TTHERM_00678250 | -
L-Arginine:tRNA(Arg) ligase (AMP-forming) | 2 H(+) + diphosphate(3-) + AMP + Arg-tRNA(Arg) ⇌ ATP + L-argininium(1+) + tRNA(Arg) | intracellular | 6.1.1.19 | TTHERM_00657270 | -
L-Glutamine:tRNA(Gln) ligase (AMP-forming) | H(+) + diphosphate(3-) + AMP + Gln-tRNA(Gln) ⇌ ATP + L-glutamine zwitterion + tRNA(Gln) | intracellular | 6.1.1.18 | TTHERM_00056140 or TTHERM_00721810 | -
L-Cysteine:tRNA(Cys) ligase (AMP-forming) | H(+) + ATP + L-cysteine zwitterion + tRNA(Cys) ⇌ diphosphate(3-) + AMP + L-cysteinyl-tRNA(Cys) | intracellular | 6.1.1.16 | TTHERM_00560000 | -
glycine:tRNA(Gly) ligase (AMP-forming) | H(+) + diphosphate(3-) + AMP + glycyl-tRNA(Gly) ⇌ glycine + ATP + tRNA(Gly) | intracellular | 6.1.1.14 | TTHERM_00106940 | -
L-Aspartate:tRNA(Asp) ligase (AMP-forming) | ATP + L-aspartate(1-) + tRNA(Asp) ⇌ diphosphate(3-) + AMP + L-aspartyl-tRNA(Asn) | intracellular | 6.1.1.12, 6.1.1.23 | TTHERM_00592750 or TTHERM_00616050 | -
L-Serine:tRNA(Ser) ligase (AMP-forming) | H(+) + diphosphate(3-) + AMP + L-seryl-tRNA(Ser) ⇌ ATP + L-serine + tRNA(Ser) | intracellular | 6.1.1.11 | TTHERM_00114360 | -
L-serine:tRNASec ligase (AMP-forming) | H(+) + ATP + L-serine + tRNA(Sec) ⇌ diphosphate(3-) + AMP + L-seryl-tRNA(Sec) | intracellular | 6.1.1.11 | TTHERM_00114360 | -
L-Valine:tRNAVal ligase (AMP-forming) | H(+) + diphosphate(3-) + AMP + L-valyl-tRNA(Val) ⇌ L-valine zwitterion + ATP + tRNA(Val) | intracellular | 6.1.1.9 | TTHERM_00471530 | -
L-Alanine:tRNA(Ala) ligase (AMP-forming) | H(+) + diphosphate(3-) + AMP + Ala-tRNA(Ala) ⇌ ATP + L-alanine zwitterion + tRNA(Ala) | intracellular | 6.1.1.7 | TTHERM_00221140 | -
L-Lysine:tRNALys ligase (AMP-forming) | H(+) + ATP + L-lysinium(1+) + MNXM95609 ⇌ diphosphate(3-) + AMP + L-lysyl-tRNA(Lys) | intracellular | 6.1.1.6 | TTHERM_00691520 | -
L-Leucine:tRNA(Leu) ligase (AMP-forming) | H(+) + diphosphate(3-) + AMP + Leu-tRNA(Leu) ⇌ L-leucine zwitterion + ATP + tRNA(Leu) | intracellular | 6.1.1.4 | TTHERM_00532220 or TTHERM_00670340 | -
L-Threonine:tRNA(Thr) ligase (AMP-forming) | H(+) + diphosphate(3-) + AMP + L-threonyl-tRNA(Thr) ⇌ L-threonine zwitterion + ATP + tRNA(Thr) | intracellular | 6.1.1.3 | TTHERM_00194650 | -
L-Tryptophan -tRNA(Trp) ligase (AMP-forming) | H(+) + diphosphate(3-) + AMP + L-tryptophyl-tRNA(Trp) ⇌ ATP + tRNA(Trp) + L-tryptophan zwitterion | intracellular | 6.1.1.2 | TTHERM_00500890 or TTHERM_00997610 | -
L-Tyrosine:tRNA(Tyr) ligase (AMP-forming) | H(+) + diphosphate(3-) + AMP + L-tyrosyl-tRNA(Tyr) ⇌ ATP + L-tyrosine zwitterion + tRNA(Tyr) | intracellular | 6.1.1.1 | TTHERM_00149980 or TTHERM_00300470 | -
L-proline:tRNA(Pro) ligase (AMP-forming) | H(+) + diphosphate(3-) + AMP + L-prolyl-tRNA(Pro) ⇌ L-proline + ATP + tRNA(Pro) | intracellular | 6.1.1.15 | TTHERM_00487020 | -

Genes: TTHERM_00703650, TTHERM_01035710, TTHERM_00420680, TTHERM_00471840, TTHERM_00974260, TTHERM_00492850, TTHERM_00691890, TTHERM_00401980, TTHERM_00721830, TTHERM_00133690, TTHERM_00218410, TTHERM_00678250, TTHERM_00657270, TTHERM_00056140, TTHERM_00721810, TTHERM_00560000, TTHERM_00106940, TTHERM_00592750, TTHERM_00616050, TTHERM_00114360, TTHERM_00691810, TTHERM_01145010, TTHERM_00471530, TTHERM_00221140, TTHERM_00691520, TTHERM_00532220, TTHERM_00670340, TTHERM_00194650, TTHERM_00500890, TTHERM_00997610, TTHERM_00149980, TTHERM_00300470, TTHERM_00487020

Subsystem: Aminoacyl-tRNA biosynthesis